Nitrate reduction (assimilation) in Paraburkholderia atlantica

Class: Nitrogen metabolism. Proteins placed by automatic annotation (unreviewed entries).

Other members. Genes: HDG40_002862 (A0A7W8Q6I6)
